Organism: Azotobacter vinelandii DJ. Proteins placed by automatic annotation (unreviewed entries).

Member: long-chain-acyl-CoA dehydrogenase (EC 1.3.8.8); medium-chain acyl-CoA dehydrogenase (EC 1.3.8.7). Genes: Avin_15490 (C1DRM6)
  a long-chain 2,3-saturated fatty acyl-CoA + oxidized [electron-transfer flavoprotein] + H(+) = a long-chain (2E)-enoyl-CoA + reduced [electron-transfer flavoprotein] [RHEA:17721]
  a medium-chain 2,3-saturated fatty acyl-CoA + oxidized [electron-transfer flavoprotein] + H(+) = a medium-chain (2E)-enoyl-CoA + reduced [electron-transfer flavoprotein] [RHEA:14477]
Member: 3-hydroxyacyl-CoA dehydrogenase (EC 1.1.1.35). Genes: fadB1 (Avin_14440, C1DQY7), fadB2 (Avin_16390, C1DS99), Avin_17350 (C1DSJ3)
  a (3S)-3-hydroxyacyl-CoA + NAD(+) = a 3-oxoacyl-CoA + NADH + H(+) [RHEA:22432]

Pathway: fatty acid beta-oxidation (lipid metabolism) in Azotobacter vinelandii DJ.
